AGORA2 Bacillus velezensis AS433: Urea cycle
Organism: Bacillus velezensis AS433
7 reactions and 8 genes.

reaction | equation | compartment | EC | gene rule | PMID
N-acetylglutamate synthase | Acetyl-CoA + L-glutamate => N-acetyl-L-glutamate(2-) + CoA + H+ | cytosol | 2.3.1.1 | Bacillus_velezensis_AS433__.RAST.CDS.4031 or Bacillus_velezensis_AS433__.RAST.CDS.1124 | -
Acetylornithine deacetylase, reversible | N(2)-acetyl-L-ornithine + H2O <=> Acetate + Ornithine | cytosol | 3.5.1.14, 3.5.1.16 | Bacillus_velezensis_AS433__.RAST.CDS.2096 or Bacillus_velezensis_AS433__.RAST.CDS.1620 | -
ornithine carbamoyltransferase | Carbamoyl phosphate + Ornithine <=> L-citrulline + H+ + phosphate | cytosol | 2.1.3.3 | Bacillus_velezensis_AS433__.RAST.CDS.1129 | -
N-acetyl-g-glutamyl-phosphate reductase | 2-acetamido-5-oxopentanoate + NADP+ + phosphate <=> N-acetyl-L-gamma-glutamyl phosphate(3-) + H+ + NADPH | cytosol | 1.2.1.38 | Bacillus_velezensis_AS433__.RAST.CDS.1123 | -
Arginase | L-arginine + H2O => Ornithine + Urea | cytosol | 3.5.3.1 | Bacillus_velezensis_AS433__.RAST.CDS.3946 | -
L-Glutamate 5-Semialdehyde Dehydratase (Spontaneous) | L-Glutamate 5-semialdehyde => 1-Pyrroline-5-carboxylate + H2O + H+ | cytosol | - | - | -
Spermidine Synthase | S-Adenosylmethioninamine + Putrescine => 5-Methylthioadenosine + H+ + Spermidine | cytosol | 2.5.1.16 | Bacillus_velezensis_AS433__.RAST.CDS.3670 | -

Genes: Bacillus_velezensis_AS433__.RAST.CDS.4031, Bacillus_velezensis_AS433__.RAST.CDS.1124, Bacillus_velezensis_AS433__.RAST.CDS.2096, Bacillus_velezensis_AS433__.RAST.CDS.1620, Bacillus_velezensis_AS433__.RAST.CDS.1123, Bacillus_velezensis_AS433__.RAST.CDS.3946, Bacillus_velezensis_AS433__.RAST.CDS.1129, Bacillus_velezensis_AS433__.RAST.CDS.3670